Photosynthesis > photophosphorylation > cytochrome b6/f complex > assembly > CCS cytochrome f/c6 maturation system (system II) > assembly factor (Ccs5/CcdA)
Sequoiadendron giganteum, MapMan bin assignment (PLAZA 5.0)

Identifier: 1.1.2.9.2.3
Parent bin: Photosynthesis > photophosphorylation > cytochrome b6/f complex > assembly > CCS cytochrome f/c6 maturation system (system II)

Genes assigned to this bin (2):
- SEGI_31484
- SEGI_00968
